A KEGG organism pathway
Organism: Paragemmobacter aquarius (Prokaryotes > Bacteria > Alphaproteobacteria > Paragemmobacter)
The steps and any description are KEGG's general ones. This genome's genes are matched to them by orthology.

Reaction sequence 1
1) Pyruvate + Thiamin diphosphate => 2-(alpha-Hydroxyethyl)thiamine diphosphate. Pyruvate + Thiamin diphosphate <=> 2-(alpha-Hydroxyethyl)thiamine diphosphate + CO2 (R00014, EC 1.2.4.1). Catalysed by pyruvate dehydrogenase E1 component subunit alpha: pdhA (HYN69_10855); pyruvate dehydrogenase E1 component subunit beta: HYN69_10860.
2) 2-(alpha-Hydroxyethyl)thiamine diphosphate + Enzyme N6-(lipoyl)lysine <=> [Dihydrolipoyllysine-residue acetyltransferase] S-acetyldihydrolipoyllysine + Thiamin diphosphate (R03270, EC 1.2.4.1). Catalysed by pyruvate dehydrogenase E1 component subunit alpha: pdhA; pyruvate dehydrogenase E1 component subunit beta: HYN69_10860.
3) [Dihydrolipoyllysine-residue acetyltransferase] S-acetyldihydrolipoyllysine => Acetyl-CoA + Enzyme N6-(dihydrolipoyl)lysine. Acetyl-CoA + Enzyme N6-(dihydrolipoyl)lysine <=> CoA + [Dihydrolipoyllysine-residue acetyltransferase] S-acetyldihydrolipoyllysine (R02569, EC 2.3.1.12). Catalysed by pyruvate dehydrogenase E2 component (dihydrolipoyllysine-residue acetyltransferase): HYN69_10865.
Alternative to steps 1-3: Pyruvate => Acetyl-CoA. Pyruvate + CoA + NAD+ <=> Acetyl-CoA + CO2 + NADH + H+ (R00209, EC 1.2.1.104). Catalysed by pyruvate dehydrogenase E1 component subunit alpha: pdhA; pyruvate dehydrogenase E1 component subunit beta: HYN69_10860; dihydrolipoyl dehydrogenase: lpdA (HYN69_07775), lpdA (HYN69_13170); pyruvate dehydrogenase E2 component (dihydrolipoyllysine-residue acetyltransferase): HYN69_10865.
4) Enzyme N6-(dihydrolipoyl)lysine <=> Enzyme N6-(lipoyl)lysine. Enzyme N6-(dihydrolipoyl)lysine + NAD+ <=> Enzyme N6-(lipoyl)lysine + NADH + H+ (R07618, EC 1.8.1.4). Catalysed by dihydrolipoyl dehydrogenase: lpdA.

Reaction sequence 2
1) Octanoyl-[acp] => [Lipoyl-carrier protein E2]-N6-octanoyl-L-lysine. Octanoyl-[acp] + Lipoyl-carrier protein E2 <=> [Lipoyl-carrier protein E2]-N6-octanoyl-L-lysine + Acyl-carrier protein (R12427, EC 2.3.1.181). Catalysed by lipoyl(octanoyl) transferase: HYN69_11300.
2) [Lipoyl-carrier protein E2]-N6-octanoyl-L-lysine => Enzyme N6-(dihydrolipoyl)lysine. [Lipoyl-carrier protein E2]-N6-octanoyl-L-lysine + [Fe-S] cluster scaffold protein carrying a [4Fe-4S]2+ cluster + 2 S-Adenosyl-L-methionine + 2 Reduced [2Fe-2S] ferredoxin + 8 H+ <=> Enzyme N6-(dihydrolipoyl)lysine + [Fe-S] cluster scaffold protein + 2 Hydrogen sulfide + 4 Fe2+ + 2 L-Methionine + 2 5'-Deoxyadenosine + 2 Oxidized [2Fe-2S] ferredoxin (R12423, EC 2.8.1.8). Catalysed by lipoyl synthase: lipA (HYN69_08495).
3) From the substrate of step 1: Octanoyl-[acp] => [Glycine cleavage system H]-N6-octanoyl-L-lysine. Octanoyl-[acp] + Glycine cleavage system H <=> [Glycine cleavage system H]-N6-octanoyl-L-lysine + Acyl-carrier protein (R12428, EC 2.3.1.181). Catalysed by lipoyl(octanoyl) transferase: HYN69_11300.
4) [Glycine cleavage system H]-N6-octanoyl-L-lysine => Dihydrolipoylprotein. [Glycine cleavage system H]-N6-octanoyl-L-lysine + [Fe-S] cluster scaffold protein carrying a [4Fe-4S]2+ cluster + 2 S-Adenosyl-L-methionine + 2 Reduced [2Fe-2S] ferredoxin + 8 H+ <=> Dihydrolipoylprotein + [Fe-S] cluster scaffold protein + 2 Hydrogen sulfide + 4 Fe2+ + 2 L-Methionine + 2 5'-Deoxyadenosine + 2 Oxidized [2Fe-2S] ferredoxin (R12424, EC 2.8.1.8). Catalysed by lipoyl synthase: lipA.

Reaction sequence 3
1) Glycine + Lipoylprotein <=> [Protein]-S8-aminomethyldihydrolipoyllysine + CO2 (R03425, EC 1.4.4.2). Catalysed by glycine cleavage system P protein (glycine dehydrogenase): gcvP (HYN69_13685).
2) [Protein]-S8-aminomethyldihydrolipoyllysine + Tetrahydrofolate <=> Dihydrolipoylprotein + 5,10-Methylenetetrahydrofolate + Ammonia (R04125, EC 2.1.2.10). Catalysed by glycine cleavage system T protein (aminomethyltransferase): HYN69_13675, HYN69_06785, HYN69_06805.
3) Dihydrolipoylprotein <=> Lipoylprotein. Dihydrolipoylprotein + NAD+ <=> Lipoylprotein + NADH + H+ (R03815, EC 1.8.1.4). Catalysed by dihydrolipoyl dehydrogenase: lpdA.
4) From the substrate of step 2: Glycine + Tetrahydrofolate => Ammonia + 5,10-Methylenetetrahydrofolate. Glycine + Tetrahydrofolate + NAD+ <=> 5,10-Methylenetetrahydrofolate + Ammonia + CO2 + NADH + H+ (R01221, EC 1.4.1.27). Catalysed by glycine cleavage system P protein (glycine dehydrogenase): gcvP; dihydrolipoyl dehydrogenase: lpdA; glycine cleavage system T protein (aminomethyltransferase): HYN69_13675, HYN69_06785, HYN69_06805; glycine cleavage system H protein: gcvH (HYN69_13680).

Further reactions
2-Oxoglutarate + Thiamin diphosphate => 3-Carboxy-1-hydroxypropyl-ThPP. 2-Oxoglutarate + Thiamin diphosphate <=> 3-Carboxy-1-hydroxypropyl-ThPP + CO2 (R00621, EC 1.2.4.2). Catalysed by 2-oxoglutarate dehydrogenase E1 component: sucA (HYN69_13155).
3-Carboxy-1-hydroxypropyl-ThPP + Enzyme N6-(lipoyl)lysine <=> [Dihydrolipoyllysine-residue succinyltransferase] S-succinyldihydrolipoyllysine + Thiamin diphosphate (R03316, EC 1.2.4.2). Catalysed by 2-oxoglutarate dehydrogenase E1 component: sucA.

The pathway described above: Lipoic acid metabolism - Paragemmobacter aquarius
KEGG pathway geh00785
Class: Metabolism > Metabolism of cofactors and vitamins

Modules complete in this genome
Glycine cleavage system (M00621)
Pyruvate oxidation, pyruvate => acetyl-CoA (M00307)
Lipoic acid biosynthesis, plants and bacteria, octanoyl-ACP => dihydrolipoyl-E2/H (M00881)
